Cell cycle organisation > germline development > embryogenesis > regulatory factor (GCD1)
Solanum lycopersicum, MapMan bin assignment (PLAZA 5.0)

Identifier: 13.7.4.3
Parent bin: Cell cycle organisation > germline development > embryogenesis

Genes assigned to this bin (1):
- LOC101266515 (protein GAMETE CELL DEFECTIVE 1, mitochondrial)
